L-homocysteine biosynthesis in Sphingopyxis bauzanensis

Class: Amino-acid biosynthesis. Proteins placed by automatic annotation (unreviewed entries).

Sub-pathway: L-homocysteine from S-adenosyl-L-homocysteine
Step 1 of 1: adenosylhomocysteinase (EC 3.13.2.1). Genes: ahcY (CDQ92_16950, A0A246JQ01)
  S-adenosyl-L-homocysteine + H2O = L-homocysteine + adenosine [RHEA:21708]
